Unassigned in Helicobacter bilis WiWa
Subsystem of AGORA2 Helicobacter bilis WiWa, a genome-scale metabolic model of Helicobacter bilis WiWa, version 2.01. It holds 4 reactions and 4 genes.
Reactions are grouped by the subsystem they have in other AGORA2 strains.

- ATP + H+ + Propionate => Propinol adenylate + Diphosphate in the cytoplasm. Propanoate:CoA ligase (AMP-forming) irreversible, encoded by C826_RS06410 or acs or C826_RS03085.
- Propinol adenylate + CoA <=> AMP + H+ + Propanoyl-CoA in the cytoplasm. Propinol Adenylate:Coa Ligase (AMP-Forming) Ec:6.2.1.17 Ec:6.2.1.1, encoded by C826_RS03085 or acs or C826_RS06410. MetaNetX MNXR5630.
- Isocitrate + NADP+ <=> oxalatosuccinate(3-) + H+ + NADPH in the cytoplasm. Isocitrate:NADP+ Oxidoreductase (Decarboxylating) Ec:1.1.1.42, encoded by C826_RS00490. KEGG R01899; MetaNetX MNXR105340.
- oxalatosuccinate(3-) + H+ => 2-Oxoglutarate + CO2 in the cytoplasm. Oxalosuccinate:NADP+ Oxidoreductase (Decarboxylating) Ec:1.1.1.42, encoded by C826_RS00490. KEGG R00268; MetaNetX MNXR105305.